Propanoate degradation in Yersinia pseudotuberculosis IP 32953

Class: Organic acid metabolism. Proteins placed by automatic annotation (unreviewed entries).

Member: aconitate hydratase (EC 4.2.1.3); 2-methylisocitrate dehydratase (EC 4.2.1.99). Genes: acnB (YPTB0716, Q66EH7)
  citrate = D-threo-isocitrate [RHEA:10336]
  (2S,3R)-3-hydroxybutane-1,2,3-tricarboxylate = 2-methyl-cis-aconitate + H2O [RHEA:17941]
